Lipopolysaccharide biosynthesis in Ferrimonas aestuarii

Class: Bacterial outer membrane biogenesis. Proteins placed by automatic annotation (unreviewed entries).

Member: 3-deoxy-8-phosphooctulonate synthase (EC 2.5.1.55). Genes: kdsA (FCL42_11585, A0A4U1BQ63)
  D-arabinose 5-phosphate + phosphoenolpyruvate + H2O = 3-deoxy-alpha-D-manno-2-octulosonate-8-phosphate + phosphate [RHEA:14053]
Member: Kdo2-lipid IVA acyltransferase (EC 2.3.1.241). Genes: lpxL (FCL42_06380, A0A4V5NYV4)
  an alpha-Kdo-(2->4)-alpha-Kdo-(2->6)-lipid IVA + a fatty acyl-[ACP] = an alpha-Kdo-(2->4)-alpha-Kdo-(2->6)-(acyl)-lipid IVA + holo-[ACP] [RHEA:69396]
Member: acyl-Kdo2-lipid IVA acyltransferase (EC 2.3.1.243). Genes: msbB (FCL42_15895, A0A4U1BKT0)
  an alpha-Kdo-(2->4)-alpha-Kdo-(2->6)-(acyl)-lipid IVA + a fatty acyl-[ACP] = an alpha-Kdo-(2->4)-alpha-Kdo-(2->6)-lipid A + holo-[ACP] [RHEA:69400]
